# RNA processing > RNA 3'-end processing > mRNA polyadenylation > Cleavage and Polyadenylation Specificity Factor (CPSF) complex > component CPSF160/Yhh1

Organism: Calamus simplicifolius
Source: MapMan bin assignment (PLAZA 5.0)

Genes assigned to this bin (1):
- CALSI_Maker00046543

Identifier: 16.3.1.2.1
Parent bin: RNA processing > RNA 3'-end processing > mRNA polyadenylation > Cleavage and Polyadenylation Specificity Factor (CPSF) complex
